Tyrosine metabolism - Trichoderma asperellum
KEGG pathway tasp00350
Organism: Trichoderma asperellum (Eukaryotes > Fungi > Ascomycetes > Sordariomycetes)
Genes are placed on KEGG's reference pathway by orthology. The organism may not use every step.
Class: Metabolism > Amino acid metabolism

Tyrosine degradation, tyrosine => homogentisate (module M00044, complete in this genome)
1. L-Tyrosine <=> 3-(4-Hydroxyphenyl)pyruvate. L-Tyrosine + 2-Oxoglutarate <=> 3-(4-Hydroxyphenyl)pyruvate + L-Glutamate (R00734, EC 2.6.1.1, 2.6.1.5, 2.6.1.57, 2.6.1.9). Catalysed by histidinol-phosphate aminotransferase: TrAFT101_001127 (36613263); aromatic amino acid aminotransferase I / 2-aminoadipate transaminase: TrAFT101_000440 (36607505), TrAFT101_010894 (36609378), TrAFT101_003401 (36611538); aspartate aminotransferase, cytoplasmic: TrAFT101_000910 (36607590), TrAFT101_000049 (36611230), TrAFT101_000112 (36614591); aspartate aminotransferase, mitochondrial: GOT2 (36615351); bifunctional aspartate aminotransferase and glutamate/aspartate-prephenate aminotransferase: TrAFT101_009415 (36617376).
2. 3-(4-Hydroxyphenyl)pyruvate => Homogentisate. 3-(4-Hydroxyphenyl)pyruvate + Oxygen <=> Homogentisate + CO2 (R02521, EC 1.13.11.27). Catalysed by 4-hydroxyphenylpyruvate dioxygenase: TrAFT101_003593 (36614138).
3. Homogentisate => 4-Maleylacetoacetate. Homogentisate + Oxygen <=> 4-Maleylacetoacetate (R02519, EC 1.13.11.5). Catalysed by homogentisate 1,2-dioxygenase: TrAFT101_002891 (36617862).
4. 4-Maleylacetoacetate <=> 4-Fumarylacetoacetate (R03181, EC 5.2.1.2). Catalysed by maleylacetoacetate isomerase: TrAFT101_010697 (36615450).
5. 4-Fumarylacetoacetate => Acetoacetate + Fumarate. Acetoacetate + Fumarate <=> 4-Fumarylacetoacetate + H2O (R01364, EC 3.7.1.2). Catalysed by fumarylacetoacetase: TrAFT101_002876 (36607836).

Catecholamine biosynthesis, tyrosine => dopamine => noradrenaline => adrenaline (module M00042, partly present)
1. L-Tyrosine => 3,4-Dihydroxy-L-phenylalanine. L-Tyrosine + Oxygen <=> 3,4-Dihydroxy-L-phenylalanine + H2O (R00731, EC 1.14.18.1). Catalysed by tyrosinase: TrAFT101_010490 (36609524), TrAFT101_009492 (36612211), TrAFT101_007774 (36615182), TrAFT101_009487 (36616461).
2. 3,4-Dihydroxy-L-phenylalanine => Dopamine. 3,4-Dihydroxy-L-phenylalanine <=> Dopamine + CO2 (R02080, EC 4.1.1.28). Catalysed by aromatic-L-amino-acid/L-tryptophan decarboxylase: TrAFT101_001387 (36607869).
3. Dopamine => L-Noradrenaline. Reaction R02535. No gene is listed for this step.
4. L-Noradrenaline => L-Adrenaline. Reaction R02533. No gene is listed for this step.

Further reactions
- 3,4-Dihydroxyphenylacetate => Homovanillate. S-Adenosyl-L-methionine + 3,4-Dihydroxyphenylacetate <=> S-Adenosyl-L-homocysteine + Homovanillate (R03304, EC 2.1.1.6). Catalysed by catechol O-methyltransferase: TrAFT101_008255 (36610182), TrAFT101_009402 (36613938), TrAFT101_004165 (36615588).
- 5,6-Dihydroxyindole => Indole-5,6-quinone. 2 5,6-Dihydroxyindole + Oxygen <=> 2 Indole-5,6-quinone + 2 H2O (R04884, EC 1.14.18.1). Catalysed by tyrosinase: TrAFT101_010490, TrAFT101_009492, TrAFT101_007774, TrAFT101_009487.
- L-Tyrosine => Tyramine. L-Tyrosine <=> Tyramine + CO2 (R00736, EC 4.1.1.28). Catalysed by aromatic-L-amino-acid/L-tryptophan decarboxylase: TrAFT101_001387.
- Tyramine => 4-Hydroxyphenylacetaldehyde. Tyramine + H2O + Oxygen <=> 4-Hydroxyphenylacetaldehyde + Ammonia + Hydrogen peroxide (R02382, EC 1.4.3.21, 1.4.3.4). Catalysed by monoamine oxidase: TrAFT101_008401 (36608202), TrAFT101_002444 (36610047), TrAFT101_007399 (36615354); primary-amine oxidase: TrAFT101_009819 (36613830), TrAFT101_000360 (36615735), TrAFT101_006250 (36618221).
- 3-Fumarylpyruvate => Pyruvate + Fumarate. 3-Fumarylpyruvate + H2O <=> Fumarate + Pyruvate (R01085, EC 3.7.1.5). Catalysed by acylpyruvate hydrolase: TrAFT101_003801 (36607190).
- L-Tyrosine => Dopaquinone. 3,4-Dihydroxy-L-phenylalanine + L-Tyrosine + Oxygen <=> Dopaquinone + 3,4-Dihydroxy-L-phenylalanine + H2O (R02078, EC 1.14.18.1). Catalysed by tyrosinase: TrAFT101_010490, TrAFT101_009492, TrAFT101_007774, TrAFT101_009487.
- 2,4-Dihydroxyhept-2-enedioate => Succinate semialdehyde. Succinate semialdehyde + Pyruvate <=> 2,4-Dihydroxyhept-2-enedioate (R01647, EC 4.1.2.52). Catalysed by 4-hydroxy-2-oxoheptanedioate aldolase: TrAFT101_005583 (36609242), TrAFT101_007402 (36609436), TrAFT101_007157 (36609481), TrAFT101_000114 (36619133).
- Succinate semialdehyde => Succinate. Succinate semialdehyde + NAD+ + H2O <=> Succinate + NADH + H+ (R00713, EC 1.2.1.16). Catalysed by succinate-semialdehyde dehydrogenase / glutarate-semialdehyde dehydrogenase: TrAFT101_007400 (36613842), TrAFT101_011341 (36613964), TrAFT101_008524 (36614965), TrAFT101_005800 (36618963).
- Succinate semialdehyde => Succinate. Succinate semialdehyde + NADP+ + H2O <=> Succinate + NADPH + H+ (R00714, EC 1.2.1.16, 1.2.1.79). Catalysed by succinate-semialdehyde dehydrogenase / glutarate-semialdehyde dehydrogenase: TrAFT101_007400, TrAFT101_011341, TrAFT101_008524, TrAFT101_005800.
- Dopamine => 3,4-Dihydroxyphenylacetaldehyde. Dopamine + H2O + Oxygen <=> 3,4-Dihydroxyphenylacetaldehyde + Ammonia + Hydrogen peroxide (R04300, EC 1.4.3.21, 1.4.3.4). Catalysed by monoamine oxidase: TrAFT101_008401, TrAFT101_002444, TrAFT101_007399; primary-amine oxidase: TrAFT101_009819, TrAFT101_000360, TrAFT101_006250.
- Dopamine => 3-Methoxytyramine. S-Adenosyl-L-methionine + Dopamine <=> S-Adenosyl-L-homocysteine + 3-Methoxytyramine (R04301, EC 2.1.1.6). Catalysed by catechol O-methyltransferase: TrAFT101_008255, TrAFT101_009402, TrAFT101_004165.
- 3-Methoxytyramine => 3-Methoxy-4-hydroxyphenylacetaldehyde. 3-Methoxytyramine + H2O + Oxygen <=> 3-Methoxy-4-hydroxyphenylacetaldehyde + Hydrogen peroxide + Ammonia (R04890, EC 1.4.3.4). Catalysed by monoamine oxidase: TrAFT101_008401, TrAFT101_002444, TrAFT101_007399.
- L-Noradrenaline => 3,4-Dihydroxymandelaldehyde. L-Noradrenaline + H2O + Oxygen <=> 3,4-Dihydroxymandelaldehyde + Ammonia + Hydrogen peroxide (R02532, EC 1.4.3.4). Catalysed by monoamine oxidase: TrAFT101_008401, TrAFT101_002444, TrAFT101_007399.
- 3,4-Dihydroxymandelate <=> 3-Methoxy-4-hydroxymandelate. S-Adenosyl-L-methionine + 3,4-Dihydroxymandelate <=> S-Adenosyl-L-homocysteine + 3-Methoxy-4-hydroxymandelate (R04887, EC 2.1.1.6). Catalysed by catechol O-methyltransferase: TrAFT101_008255, TrAFT101_009402, TrAFT101_004165.
- L-Noradrenaline => L-Normetanephrine. S-Adenosyl-L-methionine + L-Noradrenaline <=> S-Adenosyl-L-homocysteine + L-Normetanephrine (R02534, EC 2.1.1.6). Catalysed by catechol O-methyltransferase: TrAFT101_008255, TrAFT101_009402, TrAFT101_004165.
- L-Normetanephrine => 3-Methoxy-4-hydroxyphenylglycolaldehyde. L-Normetanephrine + H2O + Oxygen <=> 3-Methoxy-4-hydroxyphenylglycolaldehyde + Ammonia + Hydrogen peroxide (R04893, EC 1.4.3.4). Catalysed by monoamine oxidase: TrAFT101_008401, TrAFT101_002444, TrAFT101_007399.
- L-Adrenaline => 3,4-Dihydroxymandelaldehyde. L-Adrenaline + H2O + Oxygen <=> 3,4-Dihydroxymandelaldehyde + Methylamine + Hydrogen peroxide (R02919, EC 1.4.3.4). Catalysed by monoamine oxidase: TrAFT101_008401, TrAFT101_002444, TrAFT101_007399.
- L-Adrenaline => L-Metanephrine. S-Adenosyl-L-methionine + L-Adrenaline <=> S-Adenosyl-L-homocysteine + L-Metanephrine (R02920, EC 2.1.1.6). Catalysed by catechol O-methyltransferase: TrAFT101_008255, TrAFT101_009402, TrAFT101_004165.
- L-Metanephrine => 3-Methoxy-4-hydroxyphenylglycolaldehyde. L-Metanephrine + H2O + Oxygen <=> 3-Methoxy-4-hydroxyphenylglycolaldehyde + Hydrogen peroxide + Methylamine (R04894, EC 1.4.3.4). Catalysed by monoamine oxidase: TrAFT101_008401, TrAFT101_002444, TrAFT101_007399.
- 3,4-Dihydroxyphenylethyleneglycol <=> 3,4-Dihydroxymandelaldehyde. 3,4-Dihydroxyphenylethyleneglycol + NAD+ <=> 3,4-Dihydroxymandelaldehyde + NADH + H+ (R04880, EC 1.1.1.1). Catalysed by S-(hydroxymethyl)glutathione dehydrogenase / alcohol dehydrogenase: FDH1_1 (36610999), FDH1_2 (36611093); alcohol dehydrogenase, propanol-preferring: ADH1 (36609425), TrAFT101_010847 (36610398), TrAFT101_006780 (36610987).
- 3,4-Dihydroxyphenylethyleneglycol => 3-Methoxy-4-hydroxyphenylethyleneglycol. S-Adenosyl-L-methionine + 3,4-Dihydroxyphenylethyleneglycol <=> S-Adenosyl-L-homocysteine + 3-Methoxy-4-hydroxyphenylethyleneglycol (R04881, EC 2.1.1.6). Catalysed by catechol O-methyltransferase: TrAFT101_008255, TrAFT101_009402, TrAFT101_004165.

Modules complete in this genome
- Tyrosine degradation, tyrosine => homogentisate (M00044)
